Organism: Zea mays
Source: MapMan bin assignment (PLAZA 5.0)

Genes assigned to this bin (1):
- LOC103629937 (beta-1,3-galactosyltransferase GALT1)

MapMan bin: Protein modification > glycosylation > N-linked glycosylation > complex N-glycan maturation > beta-1,3-galactosyltransferase
Identifier: 18.1.1.6.9
Parent bin: Protein modification > glycosylation > N-linked glycosylation > complex N-glycan maturation
